Organism: Streptomyces scabichelini. Proteins placed by automatic annotation (unreviewed entries).

Sub-pathway: L-methionine from S-methyl-5-thio-alpha-D-ribose 1-phosphate
Step 1 of 6: S-methyl-5-thioribose-1-phosphate isomerase (EC 5.3.1.23). Genes: mtnA (G5C60_40270, A0A6G4VIQ8)
  5-(methylsulfanyl)-alpha-D-ribose 1-phosphate = 5-(methylsulfanyl)-D-ribulose 1-phosphate [RHEA:19989]

Pathway: L-methionine biosynthesis via salvage pathway (amino-acid biosynthesis) in Streptomyces scabichelini.
